# Multi-process regulation > TOR (Target Of Rapamycin) signalling > protein kinase (YAK1)

Organism: Cucumis sativus
Source: MapMan bin assignment (MapMan store resource 536)

Genes assigned to this bin (1):
- csav3_5g005670

Identifier: 27.10.3
Parent bin: Multi-process regulation > TOR (Target Of Rapamycin) signalling
